Heme biosynthesis in Jonesia denitrificans DSM 20603

Genome GCF_000024065.1 (Actinomycetota); 11 of 14 orthologous groups present.

- GlnS, Glutamyl-tRNA synthetase (COG0008; EC 6.1.1.17): JDEN_RS08510 (WP_015771962.1, 505 aa)
- HemA, Glutamyl-tRNA reductase (COG0373; EC 1.2.1.70): JDEN_RS12465 (WP_049754491.1, 469 aa)
- HemL, Glutamate-1-semialdehyde aminotransferase (COG0001; EC 5.4.3.8): JDEN_RS12520 (WP_015772738.1, 442 aa)
- HemB, Delta-aminolevulinic acid dehydratase (porphobilinogen synthase) (COG0113; EC 4.2.1.24): JDEN_RS12515 (WP_015772737.1, 324 aa)
- HemC, Porphobilinogen deaminase (COG0181; EC 2.5.1.61): JDEN_RS12505 (WP_015772735.1, 344 aa)
- HemD, Uroporphyrinogen-III synthase (COG1587; EC 4.2.1.75): JDEN_RS11010 (WP_015772464.1, 372 aa), JDEN_RS12510 (WP_015772736.1, 284 aa)
- HemE, Uroporphyrinogen-III decarboxylase (COG0407; EC 4.1.1.37): JDEN_RS12470 (WP_015772728.1, 353 aa)
- HemN, Coproporphyrinogen III oxidase, SAM-dependent (COG0635; EC 1.3.98.3): JDEN_RS07820 (WP_015771829.1, 423 aa)
- HemY, Protoporphyrinogen IX oxidase (COG1232; EC 1.3.3.4): JDEN_RS12475 (WP_015772729.1, 462 aa)
- HemH, Protoheme ferro-lyase (ferrochelatase) (COG0276; EC 4.99.1.1): JDEN_RS09505 (WP_015772157.1, 383 aa)
- CysG2, Siroheme synthase (precorrin-2 oxidase/ferrochelatase domain) (COG1648; EC 1.3.1.76): JDEN_RS03300 (WP_015770950.1, 447 aa)
Not found in this genome: HemF (COG0408), FldA (COG0716), HemJ (COG1981)
